# Lysine biosynthesis - Flavobacterium commune
KEGG pathway fcm00300
Organism: Flavobacterium commune (Prokaryotes > Bacteria > Bacteroidota > Flavobacterium)
The steps and any description are KEGG's general ones. This genome's genes are matched to them by orthology.
Class: Metabolism > Amino acid metabolism

## Lysine biosynthesis, DAP aminotransferase pathway, aspartate => lysine (module M00527, complete in this genome)
1. L-Aspartate => 4-Phospho-L-aspartate. ATP + L-Aspartate <=> ADP + 4-Phospho-L-aspartate (R00480, EC 2.7.2.4). Catalysed by aspartate kinase: BIW12_08050; bifunctional aspartokinase / homoserine dehydrogenase 1: BIW12_04190, BIW12_14065.
2. 4-Phospho-L-aspartate => L-Aspartate 4-semialdehyde. L-Aspartate 4-semialdehyde + Orthophosphate + NADP+ <=> 4-Phospho-L-aspartate + NADPH + H+ (R02291, EC 1.2.1.11). Catalysed by aspartate-semialdehyde dehydrogenase: BIW12_04905.
3. L-Aspartate 4-semialdehyde => (2S,4S)-4-Hydroxy-2,3,4,5-tetrahydrodipicolinate. L-Aspartate 4-semialdehyde + Pyruvate <=> (2S,4S)-4-Hydroxy-2,3,4,5-tetrahydrodipicolinate + H2O (R10147, EC 4.3.3.7). Catalysed by 4-hydroxy-tetrahydrodipicolinate synthase: BIW12_06275, BIW12_08630, BIW12_15250.
4. (2S,4S)-4-Hydroxy-2,3,4,5-tetrahydrodipicolinate => 2,3,4,5-Tetrahydrodipicolinate. 2,3,4,5-Tetrahydrodipicolinate + NAD+ + H2O <=> (2S,4S)-4-Hydroxy-2,3,4,5-tetrahydrodipicolinate + NADH + H+ (R04198, EC 1.17.1.8). Catalysed by 4-hydroxy-tetrahydrodipicolinate reductase: BIW12_11830. Alternatively: 2,3,4,5-Tetrahydrodipicolinate + NADP+ + H2O <=> (2S,4S)-4-Hydroxy-2,3,4,5-tetrahydrodipicolinate + NADPH + H+ (R04199, EC 1.17.1.8). Catalysed by 4-hydroxy-tetrahydrodipicolinate reductase: BIW12_11830.
5. 2,3,4,5-Tetrahydrodipicolinate <=> LL-2,6-Diaminoheptanedioate. LL-2,6-Diaminoheptanedioate + 2-Oxoglutarate <=> 2,3,4,5-Tetrahydrodipicolinate + L-Glutamate + H2O (R07613, EC 2.6.1.83). Catalysed by LL-diaminopimelate aminotransferase: BIW12_04090.
6. LL-2,6-Diaminoheptanedioate <=> meso-2,6-Diaminoheptanedioate (R02735, EC 5.1.1.7). Catalysed by diaminopimelate epimerase: BIW12_11060.
7. meso-2,6-Diaminoheptanedioate => L-Lysine. meso-2,6-Diaminoheptanedioate <=> L-Lysine + CO2 (R00451, EC 4.1.1.20). Catalysed by diaminopimelate decarboxylase: BIW12_02115.

## Lysine biosynthesis, succinyl-DAP pathway, aspartate => lysine (module M00016, partly present)
1. L-Aspartate => 4-Phospho-L-aspartate. Reaction R00480 (BIW12_08050, BIW12_04190, BIW12_14065), as in step 1 of module M00527.
2. 4-Phospho-L-aspartate => L-Aspartate 4-semialdehyde. Reaction R02291 (BIW12_04905), as in step 2 of module M00527.
3. L-Aspartate 4-semialdehyde => (2S,4S)-4-Hydroxy-2,3,4,5-tetrahydrodipicolinate. Reaction R10147 (BIW12_06275, BIW12_08630, BIW12_15250), as in step 3 of module M00527.
4. (2S,4S)-4-Hydroxy-2,3,4,5-tetrahydrodipicolinate => 2,3,4,5-Tetrahydrodipicolinate. Reaction R04198 (BIW12_11830), as in step 4 of module M00527. Alternatively: Reaction R04199 (BIW12_11830), as in step 4 of module M00527.
5. 2,3,4,5-Tetrahydrodipicolinate => N-Succinyl-2-L-amino-6-oxoheptanedioate. Succinyl-CoA + 2,3,4,5-Tetrahydrodipicolinate + H2O <=> CoA + N-Succinyl-2-L-amino-6-oxoheptanedioate (R04365, EC 2.3.1.117). Catalysed by 2,3,4,5-tetrahydropyridine-2,6-dicarboxylate N-succinyltransferase: BIW12_01000.
6. N-Succinyl-2-L-amino-6-oxoheptanedioate <=> N-Succinyl-LL-2,6-diaminoheptanedioate. N-Succinyl-LL-2,6-diaminoheptanedioate + 2-Oxoglutarate <=> N-Succinyl-2-L-amino-6-oxoheptanedioate + L-Glutamate (R04475, EC 2.6.1.17). Catalysed by acetylornithine/N-succinyldiaminopimelate aminotransferase: BIW12_00415, BIW12_12065.
7. N-Succinyl-LL-2,6-diaminoheptanedioate => LL-2,6-Diaminoheptanedioate. Reaction R02734. No gene is listed for this step.
8. LL-2,6-Diaminoheptanedioate <=> meso-2,6-Diaminoheptanedioate. Reaction R02735 (BIW12_11060), as in step 6 of module M00527.
9. meso-2,6-Diaminoheptanedioate => L-Lysine. Reaction R00451 (BIW12_02115), as in step 7 of module M00527.

## Further reactions
meso-2,6-Diaminoheptanedioate => UDP-N-acetylmuramoyl-L-alanyl-gamma-D-glutamyl-meso-2,6-diaminopimelate. ATP + UDP-N-acetylmuramoyl-L-alanyl-D-glutamate + meso-2,6-Diaminoheptanedioate <=> ADP + Orthophosphate + UDP-N-acetylmuramoyl-L-alanyl-gamma-D-glutamyl-meso-2,6-diaminopimelate (R02788, EC 6.3.2.13). Catalysed by UDP-N-acetylmuramoyl-L-alanyl-D-glutamate--2,6-diaminopimelate ligase: BIW12_09685.
UDP-N-acetylmuramoyl-L-alanyl-gamma-D-glutamyl-meso-2,6-diaminopimelate => UDP-N-acetylmuramoyl-L-alanyl-D-glutamyl-6-carboxy-L-lysyl-D-alanyl-D-alanine. ATP + UDP-N-acetylmuramoyl-L-alanyl-gamma-D-glutamyl-meso-2,6-diaminopimelate + D-Alanyl-D-alanine <=> ADP + Orthophosphate + UDP-N-acetylmuramoyl-L-alanyl-D-glutamyl-6-carboxy-L-lysyl-D-alanyl-D-alanine (R04617, EC 6.3.2.10). Catalysed by Alr-MurF fusion protein: BIW12_04915; UDP-N-acetylmuramoyl-tripeptide--D-alanyl-D-alanine ligase: BIW12_03850.
L-Homoserine <=> L-Aspartate 4-semialdehyde. L-Homoserine + NAD+ <=> L-Aspartate 4-semialdehyde + NADH + H+ (R01773, EC 1.1.1.3). Catalysed by homoserine dehydrogenase: BIW12_09840; bifunctional aspartokinase / homoserine dehydrogenase 1: BIW12_04190, BIW12_14065.
L-Homoserine <=> L-Aspartate 4-semialdehyde. L-Homoserine + NADP+ <=> L-Aspartate 4-semialdehyde + NADPH + H+ (R01775, EC 1.1.1.3). Catalysed by homoserine dehydrogenase: BIW12_09840; bifunctional aspartokinase / homoserine dehydrogenase 1: BIW12_04190, BIW12_14065.

## Modules complete in this genome
Lysine biosynthesis, DAP aminotransferase pathway, aspartate => lysine (M00527)
